ascorbate glutathione cycle

Organism: Zea mays CML277
Source: MaizeGDB_E2P2_CML277 E2P2 pathway table (computationally predicted pathway/genome database)

Reactions in order:
1. dehydroascorbate + 2 glutathione => L-ascorbate + glutathione disulfide (EC 1.8.5.1; 1.8.5.1-RXN)
   enzyme: glutathione dehydrogenase (ascorbate), encoded by Zm00024ab096020, Zm00024ab122870, Zm00024ab160040, Zm00024ab168380, Zm00024ab271140, Zm00024ab285100, Zm00024ab289500, Zm00024ab344790, Zm00024ab362100, Zm00024ab363210, Zm00024ab363220, Zm00024ab402020, Zm00024ab419790, Zm00024ab419830
   follows step 4
2. 2 L-ascorbate + hydrogen peroxide + 2 H+ => 2 monodehydroascorbate radical + 2 H2O (EC 1.11.1.11; RXN-3521)
   no enzyme is linked to this step in the database
   follows step 3
3. H+ + 2 monodehydroascorbate radical + NADPH => 2 L-ascorbate + NADP+ + 2 H+ (EC 1.6.5; RXN-3522)
   no enzyme is linked to this step in the database
4. 2 monodehydroascorbate radical => L-ascorbate + dehydroascorbate + 2 H+ (RXN-3523; spontaneous)
   follows step 2

Genes (14): Zm00024ab096020, Zm00024ab122870, Zm00024ab160040, Zm00024ab168380, Zm00024ab271140, Zm00024ab285100, Zm00024ab289500, Zm00024ab344790, Zm00024ab362100, Zm00024ab363210, Zm00024ab363220, Zm00024ab402020, Zm00024ab419790, Zm00024ab419830

Identifier: PWY-2261
Synonyms: hydrogen peroxide detoxification
Pathway class: Reactive Oxygen Species Degradation
Evidence in the reference record: computational

Summary (from the reference record of this pathway):
Many metabolic processes, including respiration, photosynthetic electron transport and oxidation of glycolate in photorespiration, generate active oxygen species such as singleton oxygen and hydrogen peroxide. The toxic singleton oxygen and hydrogen peroxide can damage membrane lipids and certain enzymes and thus interrupt the cell function. The ascorbate-glutathione cycle scavenges hydrogen peroxide. In this cycle, ascorbate and glutathione are not consumed. They transfer reducing power from NADPH and reduce hydrogen peroxide to H2O. Hydrogen peroxide is reduced to H2O by ascorbate peroxidase using ascorbate, which generates monodehydroascorbate. Monodehydroascorbate is a radical. It can be reduced to ascorbate by monodehydroascorbate reductase. If not reduced rapidly, monodehydroascorbate is disproportionated into ascorbate and dehydroascorbate. Dehydroascorbate is reduced to ascorbate by dehydroascorbate reductase using reduced glutathione as the reducing agent. Oxidized glutathione is in-turn reduced by glutathione reductase using NADPH. The ascorbate-glutathione cycle presents in at least four different subcellular locations including the cytosol, chloroplast, mitochondrion and peroxisome. Studies of the Arabidopsis enzymes of the pathway show that the same set of enzymes, including ascorbate peroxidase, monodehydroascorbate reductase and glutathione reductase, are dual targeted to chloroplast and mitochondrion[PMID 12954611].
